Organism: Lupinus albus
Source: MapMan bin assignment (PLAZA 5.0)

Genes assigned to this bin (1):
- Lalb_Chr11g0063261

MapMan bin: RNA biosynthesis > RNA polymerase II-dependent transcription > transcription co-activation > SAGA complex > SPT recruitment module > component SPT3/TAF13
Identifier: 15.3.4.3.3.5
Parent bin: RNA biosynthesis > RNA polymerase II-dependent transcription > transcription co-activation > SAGA complex > SPT recruitment module
